L-arginine biosynthesis in Sphingorhabdus rigui

Class: Amino-acid biosynthesis. Proteins placed by automatic annotation (unreviewed entries).

Sub-pathway: N(2)-acetyl-L-ornithine from L-glutamate
Step 1 of 4: amino-acid N-acetyltransferase (EC 2.3.1.1); glutamate N-acetyltransferase (EC 2.3.1.35). Genes: argJ (GGR91_001148, A0A840B122)
  L-glutamate + acetyl-CoA = N-acetyl-L-glutamate + CoA + H(+) [RHEA:24292]
  N(2)-acetyl-L-ornithine + L-glutamate = N-acetyl-L-glutamate + L-ornithine [RHEA:15349]
Step 2 of 4: acetylglutamate kinase (EC 2.7.2.8). Genes: argB (GGR91_002065, A0A840B1K2)
  N-acetyl-L-glutamate + ATP = N-acetyl-L-glutamyl 5-phosphate + ADP [RHEA:14629]
Step 3 of 4: N-acetyl-gamma-glutamyl-phosphate reductase (EC 1.2.1.38). Genes: argC (GGR91_000560, A0A840AW20)
  N-acetyl-L-glutamate 5-semialdehyde + phosphate + NADP(+) = N-acetyl-L-glutamyl 5-phosphate + NADPH + H(+) [RHEA:21588]
Step 4 of 4: acetylornithine transaminase (EC 2.6.1.11). Genes: argD (GGR91_002213, A0A840AZW3)
  N(2)-acetyl-L-ornithine + 2-oxoglutarate = N-acetyl-L-glutamate 5-semialdehyde + L-glutamate [RHEA:18049]

Sub-pathway: carbamoyl phosphate from bicarbonate
Step 1 of 1: carbamoyl-phosphate synthase (glutamine-hydrolyzing) (EC 6.3.5.5). Genes: carA (GGR91_001126, A0A840B2X7)
  hydrogencarbonate + L-glutamine + 2 ATP + H2O = carbamoyl phosphate + L-glutamate + 2 ADP + phosphate + 2 H(+) [RHEA:18633]
  L-glutamine + H2O = L-glutamate + NH4(+) [RHEA:15889]
Step 1 of 1: carbamoyl-phosphate synthase (glutamine-hydrolyzing) (EC 6.3.5.5); carbamoyl-phosphate synthase (ammonia) (EC 6.3.4.16). Genes: carB (GGR91_001125, A0A840AZ68)
  hydrogencarbonate + L-glutamine + 2 ATP + H2O = carbamoyl phosphate + L-glutamate + 2 ADP + phosphate + 2 H(+) [RHEA:18633]
  hydrogencarbonate + NH4(+) + 2 ATP = carbamoyl phosphate + 2 ADP + phosphate + 2 H(+) [RHEA:18029]

Sub-pathway: L-arginine from L-ornithine and carbamoyl phosphate
Step 2 of 3: argininosuccinate synthase (EC 6.3.4.5). Genes: argG (GGR91_001722, A0A840B4L3)
  L-citrulline + L-aspartate + ATP = 2-(N(omega)-L-arginino)succinate + AMP + diphosphate + H(+) [RHEA:10932]
Step 3 of 3: argininosuccinate lyase (EC 4.3.2.1). Genes: argH (GGR91_000200, A0A840AUZ9)
  2-(N(omega)-L-arginino)succinate = fumarate + L-arginine [RHEA:24020]
